One subsystem of EMBL GEMs Nocardia lijiangensis NBRC 108240, a genome-scale metabolic model of Nocardia lijiangensis NBRC 108240: 6 reactions and 6 genes.
The model file names no subsystems; reactions are grouped by the subsystem or pathway that their identifiers have in BiGG, VMH, KEGG or MetaCyc, so a group may be only a fragment of its pathway.

- L-Lysine + O2 → CO2 + H+ + H2O + 5-Aminopentanamide in the cytosol. Lysine oxygenase (EC 1.13.12.2), no gene assigned.
- H2O + 5-Aminopentanamide → 5-Aminopentanoate + Ammonia in the cytosol. APENTAMAH (EC 3.5.1.30), encoded by WP_067846178.1.
- 2-Oxoglutarate + 5-Aminopentanoate ⇌ L-Glutamate + 5-Oxopentanoate in the cytosol. 5-aminopentanoate:2-oxoglutarate aminotransferase (EC 2.6.1.48), encoded by WP_067837525.1.
- H2O + NAD+ + 5-Oxopentanoate → 2 H+ + NADH + Glutarate in the cytosol. Glutarate-semialdehyde:NAD+ oxidoreductase (EC 1.2.1.20), encoded by WP_019044597.1 or WP_067841491.1.
- ATP + CoA + Glutarate → ADP + Phosphate + Glutaryl-CoA in the cytosol. Glutaryl-CoA synthetase (EC 6.2.1.6), encoded by WP_067837884.1.
- FAD + H+ + Glutaryl-CoA → Crotonoyl-CoA + CO2 + FADH2 in the cytosol. Glutaryl-CoA dehydrogenase (citosol) (EC 1.3.99.7), encoded by WP_067835591.1.

Subsystem: Lysine metabolism